# Solute transport > carrier-mediated transport > APC superfamily > NCS-1 family > nucleobase cation transporter (PLUTO)

Organism: Oryza sativa Kitaake
Source: MapMan bin assignment (PLAZA 5.0)

Genes assigned to this bin (1):
- OsKitaake02g279700

Identifier: 24.2.3.2.1
Parent bin: Solute transport > carrier-mediated transport > APC superfamily > NCS-1 family
